Organism: Mus musculus

Inferred computationally, by protein orthology, from the curated human pathway; names of forms and residue numbers follow that pathway's proteins.

Steps in order:

1. Activated MET binds GAB1 and GRB2
Reaction: HGF:p-Y1234,Y1235,Y1349,Y1356-MET dimer [plasma membrane] + GAB1 [cytosol] + GRB2-1 [cytosol] → HGF:p-4Y-MET dimer:GRB2-1:GAB1 [plasma membrane]
Where:
  HGF:p-Y1234,Y1235,Y1349,Y1356-MET dimer = complex of 2 HGF dimer:p-Y1234,Y1235,Y1349,Y1356-MET
  HGF dimer:p-Y1234,Y1235,Y1349,Y1356-MET = complex of HGF dimer, p-Y1234,Y1235,Y1349,Y1356-MET (Met)
  HGF dimer = complex of HGF(495-728), HGF(32-494)
  p-Y1234,Y1235,Y1349,Y1356-MET (Met): with O4'-phospho-L-tyrosine at 1234, O4'-phospho-L-tyrosine at 1235, O4'-phospho-L-tyrosine at 1349, O4'-phospho-L-tyrosine at 1356
  HGF:p-4Y-MET dimer:GRB2-1:GAB1 = complex of HGF:p-Y1234,Y1235,Y1349,Y1356-MET dimer, GAB1, GRB2-1
References, PMID: 10871282, 12766170, 8906793
Follows, from another pathway: MET dimers autophosphorylate
Leads to: step 3

2. Activated MET binds GAB1
Reaction: HGF:p-Y1234,Y1235,Y1349,Y1356-MET dimer [plasma membrane] + GAB1 [cytosol] → HGF:p-4Y-MET dimer:GAB1 [plasma membrane]
Where:
  HGF:p-4Y-MET dimer:GAB1 = complex of HGF:p-Y1234,Y1235,Y1349,Y1356-MET dimer, GAB1
References, PMID: 10871282, 12766170
Follows, from another pathway: MET dimers autophosphorylate
Leads to: step 3

3. MET phosphorylates GAB1
Reaction: ATP [cytosol] + HGF:p-4Y-MET dimer:GAB1,HGF:p-4Y-MET dimer:GRB2:GAB1 [plasma membrane] → ADP [cytosol] + HGF:p-4Y-MET:p-5Y-GAB1, HGF:p-4Y-MET:GRB2-1:p-5Y-GAB1 [plasma membrane]
Catalysed by: HGF:p-4Y-MET dimer:GAB1,HGF:p-4Y-MET dimer:GRB2:GAB1 [plasma membrane], protein tyrosine kinase activity (active unit: HGF:p-Y1234,Y1235,Y1349,Y1356-MET dimer) (EC 2.7.10.2)
Where:
  HGF:p-4Y-MET dimer:GAB1,HGF:p-4Y-MET dimer:GRB2:GAB1 = any of HGF:p-4Y-MET dimer:GAB1, HGF:p-4Y-MET dimer:GRB2-1:GAB1
  HGF:p-4Y-MET:p-5Y-GAB1, HGF:p-4Y-MET:GRB2-1:p-5Y-GAB1 = any of HGF:p-4Y-MET dimer:GRB2-1:p-5Y-GAB1, HGF:p-4Y-MET dimer:p-5Y-GAB1
  HGF:p-4Y-MET dimer:GRB2-1:p-5Y-GAB1 = complex of HGF:p-Y1234,Y1235,Y1349,Y1356-MET dimer, GRB2-1, phospho-Gab1 {O4'-phospho-L-tyrosine at 627, O4'-phospho-L-tyrosine at 659, O4'-phospho-L-tyrosine at 447, O4'-phospho-L-tyrosine at 472, O4'-phospho-L-tyrosine at 589}
  HGF:p-4Y-MET dimer:p-5Y-GAB1 = complex of HGF:p-Y1234,Y1235,Y1349,Y1356-MET dimer, phospho-Gab1 {O4'-phospho-L-tyrosine at 627, O4'-phospho-L-tyrosine at 659, O4'-phospho-L-tyrosine at 447, O4'-phospho-L-tyrosine at 472, O4'-phospho-L-tyrosine at 589}
References, PMID: 10871282, 19881549
Leads to: step 4
Leads on, in another pathway, to: GAB1 binds PTPN11; GAB1 recruits CRK,CRKL to MET

4. Phosphorylated GAB1 recruits PI3K to MET
Reaction: HGF:p-4Y-MET:p-5Y-GAB1, HGF:p-4Y-MET:GRB2-1:p-5Y-GAB1 [plasma membrane] + PIK3CA:PIK3R1 [cytosol] → HGF:p-4Y-MET:p-5Y-GAB1, HGF:p-4Y-MET:GRB2-1:p-5Y-GAB1:PI3K [plasma membrane]
Where:
  PIK3CA:PIK3R1 = complex of PIK3R1, Pik3ca
  HGF:p-4Y-MET:p-5Y-GAB1, HGF:p-4Y-MET:GRB2-1:p-5Y-GAB1:PI3K = complex of HGF:p-4Y-MET:p-5Y-GAB1, HGF:p-4Y-MET:GRB2-1:p-5Y-GAB1, PIK3CA:PIK3R1
References, PMID: 10871282, 10648629
Leads to: step 5

5. MET bound PI3K generates PIP3
Reaction: ATP [cytosol] + PIP2 [plasma membrane] → PIP3 [plasma membrane] + ADP [cytosol]
Catalysed by: HGF:p-4Y-MET:p-5Y-GAB1, HGF:p-4Y-MET:GRB2-1:p-5Y-GAB1:PI3K [plasma membrane], 1-phosphatidylinositol-4,5-bisphosphate 3-kinase activity (active unit: PIK3CA:PIK3R1) (EC 2.7.1.153)
Where:
  PIP2 = 1-phosphatidyl-1D-myo-inositol 4,5-bisphosphate(5-)
  PIP3 = 1-phosphatidyl-1D-myo-inositol 3,4,5-trisphosphate(7-)
References, PMID: 10871282, 10648629

Genes (6): Gab1, Grb2, Hgf, Met, Pik3ca, Pik3r1

Name of the pathway: MET activates PI3K/AKT signaling
Reactome R-MMU-8851907

Part of: Signaling by MET

References, PMID: 10871282, 10648629